EMBL GEMs Streptomyces uncialis DCA2648: Purine and Pyrimidine Biosynthesis
Organism: Streptomyces uncialis DCA2648
20 reactions and 26 genes.
The model file names no subsystems; reactions are grouped by the subsystem or pathway that their identifiers have in BiGG, VMH, KEGG or MetaCyc, so a group may be only a fragment of its pathway.

1. Adenylosuccinate synthase (ADSS), EC 6.3.4.4
   L-Aspartate + GTP + IMP → N6-(1,2-Dicarboxyethyl)-AMP + GDP + 2 H+ + Phosphate  (cytosol)
   Genes: OG711_RS18535 [WP_073783129_1]

2. Adenylsuccinate lyase (ADSL1r), EC 4.3.2.2
   N6-(1,2-Dicarboxyethyl)-AMP ⇌ AMP + Fumarate  (cytosol)
   Genes: WP_073784382.1 or WP_073794745.1

3. Adenylosuccinate lyase (ADSL2r), EC 4.3.2.2
   (S)-2-[5-Amino-1-(5-phospho-D-ribosyl)imidazole-4-carboxamido]succinate ⇌ 5-Amino-1-(5-Phospho-D-ribosyl)imidazole-4-carboxamide + Fumarate  (cytosol)
   Genes: WP_073784382.1 or WP_073794745.1

4. Phosphoribosylaminoimidazolecarboxamide formyltransferase (AICART), EC 2.1.2.3
   10-Formyltetrahydrofolate + 5-Amino-1-(5-Phospho-D-ribosyl)imidazole-4-carboxamide ⇌ 5-Formamido-1-(5-phospho-D-ribosyl)imidazole-4-carboxamide + 5,6,7,8-Tetrahydrofolate  (cytosol)
   Genes: WP_073792795.1

5. IMP cyclohydrolase (IMPC), EC 3.5.4.10
   H2O + IMP ⇌ 5-Formamido-1-(5-phospho-D-ribosyl)imidazole-4-carboxamide  (cytosol)
   Genes: WP_073792795.1

6. Phosphoribosylglycinamide formyltransferase (GARFT), EC 2.1.2.2
   10-Formyltetrahydrofolate + N1-(5-Phospho-D-ribosyl)glycinamide ⇌ N2-Formyl-N1-(5-phospho-D-ribosyl)glycinamide + H+ + 5,6,7,8-Tetrahydrofolate  (cytosol)
   Genes: purN [WP_073792796_1]

7. Phosphoribosylformylglycinamidine synthase (PRFGS), EC 6.3.5.3
   ATP + N2-Formyl-N1-(5-phospho-D-ribosyl)glycinamide + L-Glutamine + H2O → ADP + 2-(Formamido)-N1-(5-phospho-D-ribosyl)acetamidine + L-Glutamate + H+ + Phosphate  (cytosol)
   Genes: purQ [WP_073783037_1] and purL [WP_073783039_1]

8. Phosphoribosylaminoimidazole synthase (PRAIS), EC 6.3.3.1
   ATP + 2-(Formamido)-N1-(5-phospho-D-ribosyl)acetamidine → ADP + 5-amino-1-(5-phospho-D-ribosyl)imidazole + 2 H+ + Phosphate  (cytosol)
   Genes: purM [WP_073783071_1]

9. Aspartate carbamoyltransferase (ASPCT), EC 2.1.3.2
   L-Aspartate + Carbamoyl phosphate → N-Carbamoyl-L-aspartate + H+ + Phosphate  (cytosol)
   Genes: OG711_RS32320 [WP_073791989_1]

10. Dihydroorotase (DHORTS), EC 3.5.2.3
   (S)-Dihydroorotate + H2O ⇌ N-Carbamoyl-L-aspartate + H+  (cytosol)
   Genes: OG711_RS14185 [WP_073784475_1] or OG711_RS32325 [WP_073791986_1]

11. CTP synthase (glutamine) (CTPS2), EC 6.3.4.2
   ATP + L-Glutamine + H2O + UTP → ADP + CTP + L-Glutamate + 2 H+ + Phosphate  (cytosol)
   Genes: OG711_RS30660 [WP_073792358_1]

12. Dihydoorotic acid dehydrogenase (quinone8) (DHORD2)
   (S)-Dihydroorotate + Ubiquinone-8 → Orotate + Ubiquinol-8  (cytosol)
   Genes: WP_073791975.1

13. Orotate phosphoribosyltransferase (ORPT), EC 2.4.2.10
   Orotidine 5'-phosphate + Diphosphate ⇌ Orotate + 5-Phospho-alpha-D-ribose 1-diphosphate  (cytosol)
   Genes: pyrE [WP_073783113_1]

14. Glutamine phosphoribosyldiphosphate amidotransferase (GLUPRT), EC 2.4.2.14
   L-Glutamine + H2O + 5-Phospho-alpha-D-ribose 1-diphosphate → L-Glutamate + Diphosphate + 5-Phospho-beta-D-ribosylamine  (cytosol)
   Genes: purF [WP_073783045_1] or WP_073790993.1

15. Phosphoribosylglycinamide synthase (PRAGSr), EC 6.3.4.13
   ATP + Glycine + 5-Phospho-beta-D-ribosylamine ⇌ ADP + N1-(5-Phospho-D-ribosyl)glycinamide + H+ + Phosphate  (cytosol)
   Genes: WP_073783019.1

16. Dihydroorotic acid (menaquinone-8) (DHORD5)
   (S)-Dihydroorotate + Menaquinone 8 → Menaquinol 8 + Orotate  (cytosol)
   Genes: WP_073791975.1

17. IMP dehydrogenase (IMPD), EC 1.1.1.205
   H2O + IMP + NAD+ → H+ + NADH + Xanthosine 5'-phosphate  (cytosol)
   Genes: OG711_RS29790 [WP_073790870_1] or OG711_RS24010 [WP_073792828_1] or WP_073794743.1 or (OG711_RS32480 [WP_073791898_1] and OG711_RS24010 [WP_073792828_1] and guaB [WP_073792829_1])

18. GMP synthase (GMPS2), EC 6.3.5.2
   ATP + L-Glutamine + H2O + Xanthosine 5'-phosphate → AMP + L-Glutamate + GMP + 2 H+ + Diphosphate  (cytosol)
   Genes: OG711_RS05315 [WP_073786892_1] or guaA [WP_073792818_1]

19. Orotidine-5'-phosphate decarboxylase (OMPDC), EC 4.1.1.23
   H+ + Orotidine 5'-phosphate → CO2 + UMP  (cytosol)
   Genes: pyrF [WP_073791972_1]

20. Phosphoribosylaminoimidazolesuccinocarboxamide synthase (PRASCSi), EC 6.3.2.6
   5-amino-1-(5-phospho-D-ribosyl)imidazole-4-carboxylate + L-Aspartate + ATP → (S)-2-[5-Amino-1-(5-phospho-D-ribosyl)imidazole-4-carboxamido]succinate + ADP + H+ + Phosphate  (cytosol)
   Genes: WP_073783025.1

Genes: WP_073784382.1, WP_073794745.1, OG711_RS18535, WP_073792795.1, OG711_RS32320, OG711_RS30660, WP_073791975.1, OG711_RS14185, OG711_RS32325, purN, purF, WP_073790993.1, OG711_RS05315, guaA, OG711_RS29790, OG711_RS24010, WP_073794743.1, OG711_RS32480, guaB, pyrF, pyrE, WP_073783019.1, purM, WP_073783025.1, purQ, purL